Organism: Asparagus officinalis
Source: MapMan bin assignment (PLAZA 5.0)

Genes assigned to this bin (2):
- evm.TU.AsparagusV1_06.1896.V1.1
- evm.TU.AsparagusV1_07.3438.V1.1

MapMan bin: Protein biosynthesis > ribosome biogenesis > rRNA biosynthesis > rRNA transcription > rDNA chromatin transcription factor (NCL)
Identifier: 17.1.1.1.1
Parent bin: Protein biosynthesis > ribosome biogenesis > rRNA biosynthesis > rRNA transcription
